Lipoprotein biosynthesis (signal peptide cleavage) in Ferrimicrobium acidiphilum DSM 19497

Class: Protein modification. Proteins placed by automatic annotation (unreviewed entries).

Other members. Genes: lspA1 (FEAC_15590, A0A0D8FTM1)
